XMP biosynthesis via de novo pathway in Fusarium graminearum PH-1

Class: Purine metabolism. Proteins placed by automatic annotation (unreviewed entries).

Sub-pathway: XMP from IMP
Step 1 of 1: IMP dehydrogenase (EC 1.1.1.205). Genes: FGRAMPH1_01T02161 (I1RBE4)
  IMP + NAD(+) + H2O = XMP + NADH + H(+) [RHEA:11708]
